Acarbose and validamycin biosynthesis - Singulisphaera acidiphila
KEGG pathway saci00525
Organism: Singulisphaera acidiphila (Prokaryotes > Bacteria > Planctomycetota > Singulisphaera)
The steps and any description are KEGG's general ones. This genome's genes are matched to them by orthology.
Class: Metabolism > Biosynthesis of other secondary metabolites

Reactions
  D-Glucose 1-phosphate => dTDP-glucose. dTTP + D-Glucose 1-phosphate <=> Diphosphate + dTDP-glucose (R02328, EC 2.7.7.24). Catalysed by glucose-1-phosphate thymidylyltransferase: Sinac_7580.
  dTDP-glucose => dTDP-4-oxo-6-deoxy-D-glucose. dTDP-glucose <=> dTDP-4-oxo-6-deoxy-D-glucose + H2O (R06513, EC 4.2.1.46). Catalysed by dTDP-glucose 4,6-dehydratase: Sinac_4840, Sinac_3918, Sinac_3928.
